UDP-alpha-D-glucuronate biosynthesis in Urocolius indicus

Class: Nucleotide-sugar biosynthesis. Proteins placed by automatic annotation (unreviewed entries).

Sub-pathway: UDP-alpha-D-glucuronate from UDP-alpha-D-glucose
Step 1 of 1: UDP-glucose 6-dehydrogenase (EC 1.1.1.22). Genes: Ugdh (UROIND_R07647, A0A852KGG4)
  UDP-alpha-D-glucose + 2 NAD(+) + H2O = UDP-alpha-D-glucuronate + 2 NADH + 3 H(+) [RHEA:23596]
